# Starch and sucrose metabolism - Gavialis gangeticus (Gharial)
KEGG pathway ggn00500
Organism: Gavialis gangeticus (Gharial) (Eukaryotes > Animals > Reptiles > Crocodylia)
Derived from the reference map by orthology, which does not show that the pathway is active here.
Class: Metabolism > Carbohydrate metabolism

[Reactions]
Starch => D-Glucose. Starch + H2O <=> D-Glucose + Starch (R01790, EC 3.2.1.3). Catalysed by maltase-glucoamylase: SI (109287947).
Maltose => D-Glucose. Maltose + H2O <=> 2 D-Glucose (R00028, EC 3.2.1.20). Catalysed by alpha-glucosidase: 109292069; maltase-glucoamylase: SI; lysosomal alpha-glucosidase: 109294525, GAA (109296246); neutral alpha-glucosidase C: GANC (109298794).
Dextrin => D-Glucose. Dextrin + H2O <=> D-Glucose + Dextrin (R01791, EC 3.2.1.3). Catalysed by maltase-glucoamylase: SI.
Sucrose => D-Glucose + D-Fructose. Sucrose + H2O <=> D-Fructose + D-Glucose (R00801, EC 3.2.1.20). Catalysed by alpha-glucosidase: 109292069; maltase-glucoamylase: SI; lysosomal alpha-glucosidase: 109294525, GAA; neutral alpha-glucosidase C: GANC.

[Modules complete in this genome]
Glycogen degradation, glycogen => glucose-6P (M00855)
Glycogen biosynthesis, glucose-1P => glycogen/starch (M00854)
